Menaquinone biosynthesis in Arthrobacter pityocampae

Class: Quinol/quinone metabolism. Proteins placed by automatic annotation (unreviewed entries).

Sub-pathway: menaquinol from 1,4-dihydroxy-2-naphthoate
Step 1 of 2: 1,4-dihydroxy-2-naphthoate polyprenyltransferase (EC 2.5.1.74). Genes: menA (C4K88_10295, A0A2S5IX23)
  an all-trans-polyprenyl diphosphate + 1,4-dihydroxy-2-naphthoate + H(+) = a 2-demethylmenaquinol + CO2 + diphosphate [RHEA:26478]
Step 2 of 2: demethylmenaquinone methyltransferase (EC 2.1.1.163). Genes: menG (C4K88_09950, A0A2S5IWV8)
  a 2-demethylmenaquinol + S-adenosyl-L-methionine = a menaquinol + S-adenosyl-L-homocysteine + H(+) [RHEA:42640]

Not placed at a step:
Member: o-succinylbenzoate synthase (EC 4.2.1.113). Genes: menC (C4K88_09985, A0A2S5IWW3)
  (1R,6R)-6-hydroxy-2-succinyl-cyclohexa-2,4-diene-1-carboxylate = 2-succinylbenzoate + H2O [RHEA:10196]
Member: 2-succinyl-5-enolpyruvyl-6-hydroxy-3-cyclohexene-1-carboxylic-acid synthase (EC 2.2.1.9). Genes: menD (C4K88_09975, A0A2S5IWU1)
  isochorismate + 2-oxoglutarate + H(+) = 5-enolpyruvoyl-6-hydroxy-2-succinyl-cyclohex-3-ene-1-carboxylate + CO2 [RHEA:25593]
Member: 1,4-dihydroxy-2-naphthoyl-CoA synthase (EC 4.1.3.36). Genes: menB (C4K88_10285, A0A2S5IX29)
  2-succinylbenzoyl-CoA + H(+) = 1,4-dihydroxy-2-naphthoyl-CoA + H2O [RHEA:26562]
